L-valine biosynthesis in Puniceicoccus vermicola

Class: Amino-acid biosynthesis. Proteins placed by automatic annotation (unreviewed entries).

Sub-pathway: L-valine from pyruvate
Step 1 of 4: acetolactate synthase (EC 2.2.1.6). Genes: ilvN (H5P30_11105, A0A7X1B0P4), ilvB (H5P30_11930, A0A7X1B0X7), ilvB (H5P30_14810, A0A7X1E5D5)
  2 pyruvate + H(+) = (2S)-2-acetolactate + CO2 [RHEA:25249]
Step 2 of 4: ketol-acid reductoisomerase (NADP(+)) (EC 1.1.1.86); ketol-acid reductoisomerase [NAD(P)(+)] (EC 1.1.1.383). Genes: ilvC (H5P30_11110, A0A7X1AYH4)
  (2R)-2,3-dihydroxy-3-methylbutanoate + NADP(+) = (2S)-2-acetolactate + NADPH + H(+) [RHEA:22068]
  (2R,3R)-2,3-dihydroxy-3-methylpentanoate + NADP(+) = (S)-2-ethyl-2-hydroxy-3-oxobutanoate + NADPH + H(+) [RHEA:13493]
Step 3 of 4: dihydroxy-acid dehydratase (EC 4.2.1.9). Genes: ilvD (H5P30_06060, A0A7X1AWW8), ilvD (H5P30_20215, A0A7X1E5X9)
  (2R)-2,3-dihydroxy-3-methylbutanoate = 3-methyl-2-oxobutanoate + H2O [RHEA:24809]
  (2R,3R)-2,3-dihydroxy-3-methylpentanoate = (S)-3-methyl-2-oxopentanoate + H2O [RHEA:27694]
Step 4 of 4: branched-chain-amino-acid transaminase (EC 2.6.1.42). Genes: ilvE (H5P30_20975, A0A7X1B270)
  L-valine + 2-oxoglutarate = 3-methyl-2-oxobutanoate + L-glutamate [RHEA:24813]
  L-isoleucine + 2-oxoglutarate = (S)-3-methyl-2-oxopentanoate + L-glutamate [RHEA:24801]
  L-leucine + 2-oxoglutarate = 4-methyl-2-oxopentanoate + L-glutamate [RHEA:18321]
